Pentose phosphate pathway in Litorilituus lipolyticus

Class: Carbohydrate degradation. Proteins placed by automatic annotation (unreviewed entries).

Sub-pathway: D-ribose 5-phosphate from D-ribulose 5-phosphate (non-oxidative stage)
Step 1 of 1: ribose-5-phosphate isomerase (EC 5.3.1.6). Genes: rpiA (EPA86_05890, A0A502LAC3)
  aldehydo-D-ribose 5-phosphate = D-ribulose 5-phosphate [RHEA:14657]

Sub-pathway: D-glyceraldehyde 3-phosphate and beta-D-fructose 6-phosphate from D-ribose 5-phosphate and D-xylulose 5-phosphate (non-oxidative stage)
Step 2 of 3: transaldolase (EC 2.2.1.2). Genes: tal (EPA86_06310, A0A502L3F6)
  D-sedoheptulose 7-phosphate + D-glyceraldehyde 3-phosphate = D-erythrose 4-phosphate + beta-D-fructose 6-phosphate [RHEA:17053]

Sub-pathway: D-ribulose 5-phosphate from D-glucose 6-phosphate (oxidative stage)
Step 1 of 3: glucose-6-phosphate dehydrogenase (NADP(+)) (EC 1.1.1.49); glucose-6-phosphate dehydrogenase [NAD(P)(+)] (EC 1.1.1.363). Genes: zwf (EPA86_13205, A0A502KQH6)
  D-glucose 6-phosphate + NADP(+) = 6-phospho-D-glucono-1,5-lactone + NADPH + H(+) [RHEA:15841]
Step 2 of 3: 6-phosphogluconolactonase (EC 3.1.1.31). Genes: pgl (EPA86_13210, A0A502KVX0)
  6-phospho-D-glucono-1,5-lactone + H2O = 6-phospho-D-gluconate + H(+) [RHEA:12556]
Step 3 of 3: phosphogluconate dehydrogenase (NADP(+)-dependent, decarboxylating) (EC 1.1.1.44). Genes: gndA (EPA86_15165, A0A502KMB0)
  6-phospho-D-gluconate + NADP(+) = D-ribulose 5-phosphate + CO2 + NADPH [RHEA:10116]
